Organism: Amycolatopsis marina. Proteins placed by automatic annotation (unreviewed entries).

Sub-pathway: (S)-malate from isocitrate
Step 2 of 2: malate synthase (EC 2.3.3.9). Genes: SAMN05216266_105251 (A0A1I0YPQ8), SAMN05216266_12378 (A0A1I1C9J5)
  glyoxylate + acetyl-CoA + H2O = (S)-malate + CoA + H(+) [RHEA:18181]

Pathway: glyoxylate cycle (carbohydrate metabolism) in Amycolatopsis marina.
